# Cytoskeleton organisation > nuclear dynamics > nuclear shape determination > regulatory factor (SUN3/4/5)

Organism: Lotus japonicus
Source: MapMan bin assignment (MapMan store resource 543)

Genes assigned to this bin (3):
- lotjagi2g1v0443000
- lotjagi3g1v0054700
- lotjagi3g1v0333900

Identifier: 20.4.3.4
Parent bin: Cytoskeleton organisation > nuclear dynamics > nuclear shape determination
